Organism: Homo sapiens

Components:
CCN2 (CCN family member 2, UniProt P29279)
EP300 (Histone acetyltransferase p300, UniProt Q09472)
CREBBP (Histone lysine acetyltransferase CREBBP, UniProt Q92793)

hu.MAP: huMAP3_04432.1
Evidence: machine learning method evidence used in automatic assertion (ECO:0008004)

Complex: Predicted complex CCN2-CREBBP-EP300
Complex Portal accession: CPX-23009